O-Antigen nucleotide sugar biosynthesis - Peptacetobacter hiranonis
KEGG pathway phx00541
Organism: Peptacetobacter hiranonis (Prokaryotes > Bacteria > Clostridia > Peptacetobacter)
Genes are placed on KEGG's reference pathway by orthology. The organism may not use every step.
Class: Metabolism > Glycan biosynthesis and metabolism

Reactions
  UDP-glucose => UDP-glucuronate. UDP-glucose + H2O + 2 NAD+ <=> UDP-glucuronate + 2 NADH + 2 H+ (R00286, EC 1.1.1.22). Catalysed by UDPglucose 6-dehydrogenase: ywqF (KGNDJEFE_00748).
  dTDP-4-dehydro-beta-L-rhamnose => dTDP-L-rhamnose. dTDP-L-rhamnose + NADP+ <=> dTDP-4-dehydro-beta-L-rhamnose + NADPH + H+ (R02777, EC 1.1.1.133). Catalysed by dTDP-4-dehydrorhamnose reductase: rfbD (KGNDJEFE_01445).
  D-Glucose 1-phosphate <=> UDP-glucose. UTP + D-Glucose 1-phosphate <=> Diphosphate + UDP-glucose (R00289, EC 2.7.7.9). Catalysed by UTP--glucose-1-phosphate uridylyltransferase: gtaB (KGNDJEFE_02302).
  N-Acetyl-alpha-D-glucosamine 1-phosphate => UDP-N-acetyl-alpha-D-glucosamine. UTP + N-Acetyl-alpha-D-glucosamine 1-phosphate <=> Diphosphate + UDP-N-acetyl-alpha-D-glucosamine (R00416, EC 2.7.7.23). Catalysed by bifunctional UDP-N-acetylglucosamine pyrophosphorylase / glucosamine-1-phosphate N-acetyltransferase: glmU (KGNDJEFE_02316).

Other genes on the map
  lnpD (KGNDJEFE_00802): UDP-glucose 4-epimerase [K01784; EC 5.1.3.2]
  manA_1 (KGNDJEFE_01446): Mannose-6-phosphate isomerase ManA [K01809; EC 5.3.1.8]
  manA_2 (KGNDJEFE_02325): Mannose-6-phosphate isomerase ManA [K01809; EC 5.3.1.8]
